Organism: Solanum lycopersicum
Source: MapMan bin assignment (MapMan store resource 539)

Genes assigned to this bin (7):
LOC101247786, LOC101248215, LOC101254570, LOC101264782, PMT5, Solyc02g062860, Solyc02g062890

MapMan bin: Solute transport > carrier-mediated transport > MFS superfamily > SP family > polyol/monosaccharide transporter (PLT)
Identifier: 24.2.2.1.7
Parent bin: Solute transport > carrier-mediated transport > MFS superfamily > SP family
